A KEGG organism pathway
Organism: Azospirillum argentinense (Prokaryotes > Bacteria > Alphaproteobacteria > Azospirillum)
Derived from the reference map by orthology, which does not show that the pathway is active here.

[Reaction sequence 1]
(1) Acetyl-CoA + Oxaloacetate <=> Citrate. Citrate + CoA <=> Acetyl-CoA + H2O + Oxaloacetate (R00351, EC 2.3.3.1, 2.3.3.5). Catalysed by citrate synthase: D3093_32190, gltA (D3093_01340), gltA (D3093_26065); 2-methylcitrate synthase: D3093_24085.
(2) Citrate <=> cis-Aconitate. Citrate <=> cis-Aconitate + H2O (R01325, EC 4.2.1.3). Catalysed by aconitate hydratase: acnA (D3093_08100); aconitate hydratase 2 / 2-methylisocitrate dehydratase: acnB (D3093_18875).
(3) cis-Aconitate <=> Isocitrate. Isocitrate <=> cis-Aconitate + H2O (R01900, EC 4.2.1.3). Catalysed by aconitate hydratase: acnA; aconitate hydratase 2 / 2-methylisocitrate dehydratase: acnB.
(4) Isocitrate => Glyoxylate. Isocitrate <=> Succinate + Glyoxylate (R00479, EC 4.1.3.1). Catalysed by isocitrate/methylisocitrate lyase: D3093_10520.
(5) Acetyl-CoA + Glyoxylate <=> (S)-Malate. (S)-Malate + CoA <=> Acetyl-CoA + H2O + Glyoxylate (R00472, EC 2.3.3.9). Catalysed by malate synthase: D3093_07855, D3093_13510.
(6) (S)-Malate <=> Oxaloacetate. (S)-Malate + NAD+ <=> Oxaloacetate + NADH + H+ (R00342, EC 1.1.1.37). Catalysed by malate dehydrogenase: mdh (D3093_11490).

[Reaction sequence 2]
(1) Propanoyl-CoA => (S)-Methylmalonyl-CoA. ATP + Propanoyl-CoA + HCO3- <=> ADP + Orthophosphate + (S)-Methylmalonyl-CoA (R01859, EC 6.4.1.3). Catalysed by propionyl-CoA carboxylase alpha subunit: accC (D3093_17875); propionyl-CoA carboxylase beta subunit: D3093_17880.
(2) (S)-Methylmalonyl-CoA => (R)-Methylmalonyl-CoA. (R)-Methylmalonyl-CoA <=> (S)-Methylmalonyl-CoA (R02765, EC 5.1.99.1). Catalysed by methylmalonyl-CoA/ethylmalonyl-CoA epimerase: mce (D3093_01175).
(3) (R)-Methylmalonyl-CoA <=> Succinyl-CoA (R00833, EC 5.4.99.2). Catalysed by methylmalonyl-CoA mutase: D3093_17865, D3093_24040, D3093_24045.

[Reaction sequence 3 (genes listed for only part of it)]
(1) Acetyl-CoA => Acetoacetyl-CoA. 2 Acetyl-CoA <=> CoA + Acetoacetyl-CoA (R00238, EC 2.3.1.9). Catalysed by acetyl-CoA C-acetyltransferase: D3093_32030, D3093_25825, D3093_27070.
(2) Acetoacetyl-CoA => (R)-3-Hydroxybutanoyl-CoA. (R)-3-Hydroxybutanoyl-CoA + NADP+ <=> Acetoacetyl-CoA + NADPH + H+ (R01977, EC 1.1.1.36). Catalysed by acetoacetyl-CoA reductase: D3093_26440, phbB (D3093_27075).
(3) (R)-3-Hydroxybutanoyl-CoA => Crotonoyl-CoA. (R)-3-Hydroxybutanoyl-CoA <=> Crotonoyl-CoA + H2O (R03027, EC 4.2.1.55). Catalysed by 3-hydroxybutyryl-CoA dehydratase: D3093_13175.
(4) Crotonoyl-CoA => (2S)-Ethylmalonyl-CoA. Reaction R09291. No gene is listed for this step.
(5) (2S)-Ethylmalonyl-CoA <=> (2R)-Ethylmalonyl-CoA (R09979, EC 5.1.99.1). Catalysed by methylmalonyl-CoA/ethylmalonyl-CoA epimerase: mce.
(6) (2R)-Ethylmalonyl-CoA => (2S)-Methylsuccinyl-CoA. Reaction R09292. No gene is listed for this step.
(7) (2S)-Methylsuccinyl-CoA => 2-Methylfumaryl-CoA. (2S)-Methylsuccinyl-CoA + Electron-transferring flavoprotein <=> 2-Methylfumaryl-CoA + Reduced electron-transferring flavoprotein (R09293, EC 1.3.8.12). Catalysed by (2S)-methylsuccinyl-CoA dehydrogenase: D3093_29555.
(8) 2-Methylfumaryl-CoA => L-erythro-3-Methylmalyl-CoA. Reaction R05076. No gene is listed for this step.
(9) L-erythro-3-Methylmalyl-CoA => Propanoyl-CoA + Glyoxylate. Reaction R00934. No gene is listed for this step.
(10) Glyoxylate <=> L-Malyl-CoA. Reaction R00473. No gene is listed for this step.
(11) L-Malyl-CoA => (S)-Malate. Reaction R10612. No gene is listed for this step.
(12) From the product of step 9: Propanoyl-CoA => (S)-Methylmalonyl-CoA. Reaction R01859 (accC, D3093_17880), as in step 1 of reaction sequence 2.
(13) (S)-Methylmalonyl-CoA => (R)-Methylmalonyl-CoA. Reaction R02765 (mce), as in step 2 of reaction sequence 2.
(14) (R)-Methylmalonyl-CoA => Succinyl-CoA. Reaction R00833 (D3093_17865, D3093_24040, D3093_24045), as in step 3 of reaction sequence 2.

[Further reactions]
- 2-Phosphoglycolate => Glycolate. 2-Phosphoglycolate + H2O <=> Glycolate + Orthophosphate (R01334, EC 3.1.3.18). Catalysed by phosphoglycolate phosphatase: D3093_00840, gph (D3093_03610), D3093_16410, gph (D3093_28870).
- Glycolate + Oxygen <=> Glyoxylate + Hydrogen peroxide (R00475, EC 1.1.3.15). Catalysed by glycolate dehydrogenase FAD-linked subunit: D3093_13800; glycolate dehydrogenase FAD-binding subunit: D3093_13805; glycolate dehydrogenase iron-sulfur subunit: D3093_13810.
- Hydrogen peroxide => Oxygen. 2 Hydrogen peroxide <=> Oxygen + 2 H2O (R00009, EC 1.11.1.6). Catalysed by catalase: D3093_10615, D3093_27875.
- Glycine => L-Serine. 5,10-Methylenetetrahydrofolate + Glycine + H2O <=> Tetrahydrofolate + L-Serine (R00945, EC 2.1.2.1). Catalysed by glycine hydroxymethyltransferase: D3093_03275.
- Hydroxypyruvate => D-Glycerate. D-Glycerate + NAD+ <=> Hydroxypyruvate + NADH + H+ (R01388, EC 1.1.1.26, 1.1.1.81). Catalysed by glyoxylate reductase: D3093_09465; glyoxylate/hydroxypyruvate reductase: D3093_07300.
- Hydroxypyruvate => D-Glycerate. D-Glycerate + NADP+ <=> Hydroxypyruvate + NADPH + H+ (R01392, EC 1.1.1.79, 1.1.1.81). Catalysed by glyoxylate/hydroxypyruvate reductase: D3093_07300.
- Glycine => Ammonia. Glycine + Tetrahydrofolate + NAD+ <=> 5,10-Methylenetetrahydrofolate + Ammonia + CO2 + NADH + H+ (R01221, EC 1.4.1.27). Catalysed by glycine cleavage system P protein (glycine dehydrogenase) subunit 1: D3093_04595; glycine cleavage system P protein (glycine dehydrogenase) subunit 2: D3093_04590; dihydrolipoyl dehydrogenase: D3093_07135, lpdA (D3093_16345); glycine cleavage system T protein (aminomethyltransferase): gcvT (D3093_04605); glycine cleavage system H protein: gcvH (D3093_04600).
- Glyoxylate => 2-Hydroxy-3-oxopropanoate. 2 Glyoxylate <=> 2-Hydroxy-3-oxopropanoate + CO2 (R00013, EC 4.1.1.47). Catalysed by tartronate-semialdehyde synthase: gcl (D3093_01915).
- Formate <=> CO2. Formate + NAD+ <=> H+ + CO2 + NADH (R00519, EC 1.17.1.9). Catalysed by formate dehydrogenase major subunit: D3093_13335, D3093_16915, D3093_20620, fdnG (D3093_20930), D3093_28575; formate dehydrogenase iron-sulfur subunit: D3093_13340, D3093_16910, D3093_20615, fdxH (D3093_20935); formate dehydrogenase subunit delta: D3093_16925; formate dehydrogenase subunit gamma: D3093_13350, D3093_16905, D3093_20610, D3093_20940; formate dehydrogenase beta subunit: D3093_28580.
- Oxalyl-CoA => Formyl-CoA. Oxalyl-CoA <=> Formyl-CoA + CO2 (R01908, EC 4.1.1.8). Catalysed by oxalyl-CoA decarboxylase: D3093_01860, D3093_28585.
- Formyl-CoA => Oxalyl-CoA + Formate. Formyl-CoA + Oxalate <=> Formate + Oxalyl-CoA (R07290, EC 2.8.3.16). Catalysed by formyl-CoA transferase: frc (D3093_01865), frc (D3093_28550).
- Glycolate <=> Glyoxylate. Glycolate + NADP+ <=> Glyoxylate + NADPH + H+ (R00465, EC 1.1.1.79). Catalysed by glyoxylate/hydroxypyruvate reductase: D3093_07300.
- Glycolate => Glyoxylate. Glycolate + Acceptor <=> Glyoxylate + Reduced acceptor (R00476, EC 1.1.99.14). Catalysed by glycolate dehydrogenase FAD-linked subunit: D3093_13800; glycolate dehydrogenase FAD-binding subunit: D3093_13805; glycolate dehydrogenase iron-sulfur subunit: D3093_13810.
- Glycolate <=> Glyoxylate. Glycolate + NAD+ <=> Glyoxylate + NADH + H+ (R00717, EC 1.1.1.26). Catalysed by glyoxylate reductase: D3093_09465.
- L-Glutamate => L-Glutamine. ATP + L-Glutamate + Ammonia <=> ADP + Orthophosphate + L-Glutamine (R00253, EC 6.3.1.2). Catalysed by glutamine synthetase: glnA (D3093_01015), D3093_02430.
- Hydroxypyruvate <=> 2-Hydroxy-3-oxopropanoate (R01394, EC 5.3.1.22). Catalysed by hydroxypyruvate isomerase: hyi (D3093_01910).
- D-Glycerate <=> 2-Hydroxy-3-oxopropanoate. D-Glycerate + NAD+ <=> 2-Hydroxy-3-oxopropanoate + NADH + H+ (R01745, EC 1.1.1.60). Catalysed by 2-hydroxy-3-oxopropionate reductase: D3093_01905.
- D-Glycerate <=> 2-Hydroxy-3-oxopropanoate. D-Glycerate + NADP+ <=> 2-Hydroxy-3-oxopropanoate + NADPH + H+ (R01747, EC 1.1.1.60). Catalysed by 2-hydroxy-3-oxopropionate reductase: D3093_01905.
- D-Glycerate => 2-Phospho-D-glycerate. D-Glycerate + ATP <=> 2-Phospho-D-glycerate + ADP (R08572, EC 2.7.1.165). Catalysed by glycerate 2-kinase: D3093_01900.
- Acetate => Acetyl-CoA. ATP + Acetate + CoA <=> AMP + Diphosphate + Acetyl-CoA (R00235, EC 6.2.1.1). Catalysed by acetyl-CoA synthetase: acs (D3093_10975), D3093_22175, D3093_25775.
- 4-Hydroxy-2-oxoglutarate <=> Pyruvate + Glyoxylate (R00470, EC 4.1.3.42). Catalysed by 2-dehydro-3-deoxyphosphogluconate aldolase / (4S)-4-hydroxy-2-oxoglutarate aldolase: eda (D3093_29680).
- N-Formylderivatives => Formate. Formamide + H2O <=> Formate + Ammonia (R00524, EC 3.5.1.49). Catalysed by formamidase: D3093_17465.
- N-Formylderivatives => Formate. N-Formyl-L-glutamate + H2O <=> Formate + L-Glutamate (R00525, EC 3.5.1.68). Catalysed by N-formylglutamate deformylase: hutG (D3093_02065), hutG (D3093_23360).
- N-Formylderivatives => Formate. 10-Formyltetrahydrofolate + H2O <=> Formate + Tetrahydrofolate (R00944, EC 3.5.1.10). Catalysed by formyltetrahydrofolate deformylase: purU (D3093_15750).
- N-Formylderivatives => Formate. L-Formylkynurenine + H2O <=> Formate + L-Kynurenine (R01959, EC 3.5.1.9). Catalysed by arylformamidase: D3093_21350, D3093_06970.

[Compounds on the reference map, across all species]
Oxygen; CO2; Ammonia; Pyruvate; Acetyl-CoA; L-Glutamate; 2-Oxoglutarate; Hydrogen peroxide; Acetate; Oxaloacetate; Glycine; Succinate; Glyoxylate; Formate; L-Glutamine; L-Serine; Succinyl-CoA; Propanoyl-CoA; Glycerone phosphate; Butanoyl-CoA; (S)-Malate; Citrate; Glycolate; Hydroxypyruvate; 3-Phospho-D-glycerate; Oxalate; D-Glycerate; Glycolaldehyde; Isocitrate; Oxalyl-CoA; Acetoacetyl-CoA; cis-Aconitate; meso-Tartaric acid; 2-Phospho-D-glycerate; (S)-Methylmalonyl-CoA; Formyl-CoA; Crotonoyl-CoA; Pentanoyl-CoA; (R,R)-Tartaric acid; Dihydroxyfumarate; 2-Phosphoglycolate; 4-Hydroxy-2-oxoglutarate; 2-Hydroxy-3-oxopropanoate; D-Ribulose 1,5-bisphosphate; (R)-Methylmalonyl-CoA; Ethylene glycol; Mesaconate; 3-Ethylmalate; 3-Oxalomalate; 3-Propylmalate; Formyl phosphate; 2-Hydroxy-3-oxoadipate; 2-Hydroxy-3-oxosuccinate; trans-2,3-Epoxysuccinate; (R)-3-Hydroxybutanoyl-CoA; L-threo-3-Methylaspartate; L-Malyl-CoA; L-erythro-3-Methylmalyl-CoA; 2-Methylfumaryl-CoA; N-Formylderivatives; (2S)-Ethylmalonyl-CoA; (2S)-Methylsuccinyl-CoA; (2R)-Ethylmalonyl-CoA; D-Ribulose 1-phosphate

This pathway is Glyoxylate and dicarboxylate metabolism - Azospirillum argentinense.
KEGG pathway aare00630
Class: Metabolism > Carbohydrate metabolism

[Modules complete in this genome]
- Glyoxylate cycle (M00012)
- Propanoyl-CoA metabolism, propanoyl-CoA => succinyl-CoA (M00741)
- Glycine cleavage system (M00621)

[Related pathways]
- Glycolysis / Gluconeogenesis; Citrate cycle (TCA cycle); Pentose phosphate pathway; Ascorbate and aldarate metabolism; Fatty acid degradation; Purine metabolism; Alanine, aspartate and glutamate metabolism; Glycine, serine and threonine metabolism; Pyruvate metabolism; Carbon fixation by Calvin cycle; Vitamin B6 metabolism; Nitrogen metabolism
